A KEGG organism pathway
Organism: Pseudomonas oryzihabitans PRS08-11306 (Prokaryotes > Bacteria > other Gammaproteobacteria > Pseudomonas)
Derived from the reference map by orthology, which does not show that the pathway is active here.

## Reaction sequence 1 (genes listed for only part of it)
(1) Sulfur-carrier protein => Adenylyl-[sulfur-carrier protein]. Reaction R07459. No gene is listed for this step.
(2) Adenylyl-[sulfur-carrier protein] => Thiocarboxy-[sulfur-carrier protein]. [Enzyme]-S-sulfanylcysteine + Adenylyl-[sulfur-carrier protein] + Reduced acceptor <=> AMP + Thiocarboxy-[sulfur-carrier protein] + [Enzyme]-cysteine + Acceptor (R07461, EC 2.8.1.4). Catalysed by tRNA uracil 4-sulfurtransferase: BJP27_12450.
(3) New starting compound: Glycine => Iminoglycine. Glycine + Oxygen <=> Iminoglycine + Hydrogen peroxide (R07463, EC 1.4.3.19). Catalysed by glycine oxidase: BJP27_09650.
(4) 1-Deoxy-D-xylulose 5-phosphate + Iminoglycine + Thiocarboxy-[sulfur-carrier protein] => 2-[(2R,5Z)-2-Carboxy-4-methylthiazol-5(2H)-ylidene]ethyl phosphate. 1-Deoxy-D-xylulose 5-phosphate + Iminoglycine + Thiocarboxy-[sulfur-carrier protein] <=> 2-[(2R,5Z)-2-Carboxy-4-methylthiazol-5(2H)-ylidene]ethyl phosphate + Sulfur-carrier protein + 2 H2O (R10247, EC 2.8.1.10). Catalysed by thiazole synthase: BJP27_17675.
(5) 2-[(2R,5Z)-2-Carboxy-4-methylthiazol-5(2H)-ylidene]ethyl phosphate => 2-(2-Carboxy-4-methylthiazol-5-yl)ethyl phosphate. Reaction R09977. No gene is listed for this step.
(6) New starting compound: Aminoimidazole ribotide => 4-Amino-2-methyl-5-(phosphooxymethyl)pyrimidine. Aminoimidazole ribotide + S-Adenosyl-L-methionine <=> 4-Amino-2-methyl-5-(phosphooxymethyl)pyrimidine + 5'-Deoxyadenosine + L-Methionine + Formate + CO (R03472, EC 4.1.99.17). Catalysed by phosphomethylpyrimidine synthase: BJP27_09135.
(7) 4-Amino-2-methyl-5-(phosphooxymethyl)pyrimidine => 4-Amino-5-hydroxymethyl-2-methylpyrimidine diphosphate. ATP + 4-Amino-2-methyl-5-(phosphooxymethyl)pyrimidine <=> ADP + 4-Amino-5-hydroxymethyl-2-methylpyrimidine diphosphate (R04509, EC 2.7.4.7). Catalysed by hydroxymethylpyrimidine/phosphomethylpyrimidine kinase: BJP27_20105.
(8) 4-Amino-5-hydroxymethyl-2-methylpyrimidine diphosphate + 2-(2-Carboxy-4-methylthiazol-5-yl)ethyl phosphate => Thiamin monophosphate. 4-Amino-5-hydroxymethyl-2-methylpyrimidine diphosphate + 2-(2-Carboxy-4-methylthiazol-5-yl)ethyl phosphate <=> Thiamin monophosphate + Diphosphate + CO2 (R10712, EC 2.5.1.3). Catalysed by thiamine-phosphate pyrophosphorylase: BJP27_20100.
(9) Thiamin monophosphate => Thiamin diphosphate. ATP + Thiamin monophosphate <=> ADP + Thiamin diphosphate (R00617, EC 2.7.4.16). Catalysed by thiamine-monophosphate kinase: BJP27_11805.

## Reaction sequence 2 (genes listed for only part of it)
(1) 5-(2-Hydroxyethyl)-4-methylthiazole => 4-Methyl-5-(2-phosphooxyethyl)thiazole. Reaction R04448. No gene is listed for this step.
(2) New starting compound: 4-Amino-5-hydroxymethyl-2-methylpyrimidine => 4-Amino-2-methyl-5-(phosphooxymethyl)pyrimidine. ATP + 4-Amino-5-hydroxymethyl-2-methylpyrimidine <=> ADP + 4-Amino-2-methyl-5-(phosphooxymethyl)pyrimidine (R03471, EC 2.7.1.49). Catalysed by hydroxymethylpyrimidine/phosphomethylpyrimidine kinase: BJP27_20105.
(3) 4-Amino-2-methyl-5-(phosphooxymethyl)pyrimidine => 4-Amino-5-hydroxymethyl-2-methylpyrimidine diphosphate. Reaction R04509 (BJP27_20105), as in step 7 of reaction sequence 1.
(4) 4-Amino-5-hydroxymethyl-2-methylpyrimidine diphosphate + 4-Methyl-5-(2-phosphooxyethyl)thiazole => Thiamin monophosphate. 4-Amino-5-hydroxymethyl-2-methylpyrimidine diphosphate + 4-Methyl-5-(2-phosphooxyethyl)thiazole <=> Diphosphate + Thiamin monophosphate (R03223, EC 2.5.1.3). Catalysed by thiamine-phosphate pyrophosphorylase: BJP27_20100.

## Further reactions
- Thiamin monophosphate => Thiamine. Thiamin monophosphate + H2O <=> Thiamine + Orthophosphate (R02135, EC 3.1.3.100). Catalysed by ribosome biogenesis GTPase / thiamine phosphate phosphatase: BJP27_11565.
- Thiamin diphosphate => Thiamin monophosphate. Thiamin diphosphate + H2O <=> Thiamin monophosphate + Orthophosphate (R00615, EC 3.6.1.-). Catalysed by ribosome biogenesis GTPase / thiamine phosphate phosphatase: BJP27_11565.
- Thiamin diphosphate => Thiamin triphosphate. Thiamin diphosphate + ADP <=> Thiamin triphosphate + AMP (R11319, EC 2.7.4.3). Catalysed by adenylate kinase: BJP27_19045.
- D-Glyceraldehyde 3-phosphate + Pyruvate => 1-Deoxy-D-xylulose 5-phosphate. Pyruvate + D-Glyceraldehyde 3-phosphate <=> 1-Deoxy-D-xylulose 5-phosphate + CO2 (R05636, EC 2.2.1.7). Catalysed by 1-deoxy-D-xylulose-5-phosphate synthase: BJP27_11780.
- [Enzyme]-cysteine + L-Cysteine => [Enzyme]-S-sulfanylcysteine. [Enzyme]-cysteine + L-Cysteine <=> [Enzyme]-S-sulfanylcysteine + L-Alanine (R07460, EC 2.8.1.7). Catalysed by cysteine desulfurase: BJP27_08025, BJP27_08115.

This pathway is Thiamine metabolism - Pseudomonas oryzihabitans PRS08-11306.
KEGG pathway ppsl00730
Class: Metabolism > Metabolism of cofactors and vitamins
